Sphingolipid metabolism in Lachancea meyersii CBS 8951

Class: Lipid metabolism. Proteins placed by automatic annotation (unreviewed entries).

Member: 3-dehydrosphinganine reductase (EC 1.1.1.102). Genes: LAME_0F18602G (A0A1G4K0Y4)
  sphinganine + NADP(+) = 3-oxosphinganine + NADPH + H(+) [RHEA:22640]
Member: sphingolipid 8-(E)-desaturase (EC 1.14.19.18). Genes: LAME_0B03928G (A0A1G4IV10)
  an N-acylsphing-4-enine + 2 Fe(II)-[cytochrome b5] + O2 + 2 H(+) = a (4E,8E)-4-sphinga-4,8-dienine ceramide + 2 Fe(III)-[cytochrome b5] + 2 H2O [RHEA:46280]
Other members. Genes: LAME_0F10572G (A0A1G4JVS4)
